Organism: Kutzneria buriramensis. Proteins placed by automatic annotation (unreviewed entries).

Sub-pathway: 4-amino-2-methyl-5-diphosphomethylpyrimidine from 5-amino-1-(5-phospho-D-ribosyl)imidazole
Step 2 of 3: hydroxymethylpyrimidine kinase (EC 2.7.1.49); phosphooxymethylpyrimidine kinase (EC 2.7.4.7). Genes: BCF44_104626 (A0A3E0HV87)
  4-amino-5-hydroxymethyl-2-methylpyrimidine + ATP = 4-amino-2-methyl-5-(phosphooxymethyl)pyrimidine + ADP + H(+) [RHEA:23096]
  4-amino-2-methyl-5-(phosphooxymethyl)pyrimidine + ATP = 4-amino-2-methyl-5-(diphosphooxymethyl)pyrimidine + ADP [RHEA:19893]

Sub-pathway: thiamine phosphate from 4-amino-2-methyl-5-diphosphomethylpyrimidine and 4-methyl-5-(2-phosphoethyl)-thiazole
Step 1 of 1: thiamine phosphate synthase (EC 2.5.1.3). Genes: thiE (BCF44_104618, A0A3E0HVB7)
  4-methyl-5-(2-phosphooxyethyl)-thiazole + 4-amino-2-methyl-5-(diphosphooxymethyl)pyrimidine + H(+) = thiamine phosphate + diphosphate [RHEA:22328]
  2-[(2R,5Z)-2-carboxy-4-methylthiazol-5(2H)-ylidene]ethyl phosphate + 4-amino-2-methyl-5-(diphosphooxymethyl)pyrimidine + 2 H(+) = thiamine phosphate + CO2 + diphosphate [RHEA:47844]
  2-(2-carboxy-4-methylthiazol-5-yl)ethyl phosphate + 4-amino-2-methyl-5-(diphosphooxymethyl)pyrimidine + 2 H(+) = thiamine phosphate + CO2 + diphosphate [RHEA:47848]

Sub-pathway: thiamine diphosphate from thiamine phosphate
Step 1 of 1: thiamine-phosphate kinase (EC 2.7.4.16). Genes: thiL (BCF44_112297, A0A3E0HAZ5)
  thiamine phosphate + ATP = thiamine diphosphate + ADP [RHEA:15913]

Not placed at a step:
Member: glycine oxidase (EC 1.4.3.19). Genes: BCF44_104620 (A0A3E0HUY7)
  glycine + O2 + H2O = glyoxylate + H2O2 + NH4(+) [RHEA:11532]
Member: phosphomethylpyrimidine synthase (EC 4.1.99.17). Genes: thiC (BCF44_104627, A0A3E0HVB3)
  5-amino-1-(5-phospho-beta-D-ribosyl)imidazole + S-adenosyl-L-methionine = 4-amino-2-methyl-5-(phosphooxymethyl)pyrimidine + CO + 5'-deoxyadenosine + formate + L-methionine + 3 H(+) [RHEA:24840]
Member: thiazole synthase (EC 2.8.1.10). Genes: thiG (BCF44_104622, A0A3E0HV59)
  [ThiS sulfur-carrier protein]-C-terminal-Gly-aminoethanethioate + 2-iminoacetate + 1-deoxy-D-xylulose 5-phosphate = [ThiS sulfur-carrier protein]-C-terminal Gly-Gly + 2-[(2R,5Z)-2-carboxy-4-methylthiazol-5(2H)-ylidene]ethyl phosphate + 2 H2O + H(+) [RHEA:26297]

Pathway: thiamine diphosphate biosynthesis (cofactor biosynthesis) in Kutzneria buriramensis.
